One subsystem of KBase model GCF_000009965.1, a genome-scale metabolic model of Thermococcus kodakarensis KOD1: 54 reactions and 4 genes.
The model file names no subsystems; reactions are grouped by the subsystem or pathway that their identifiers have in BiGG, VMH, KEGG or MetaCyc, so a group may be only a fragment of its pathway.

1. Lysophospholipase L1 (2-acylglycerophosphoethanolamine, n-C16:1) (periplasm), EC 3.1.1.5
   H2O + 1-Acyl-sn-glycero-3-phosphoethanolamine hexadec-9-enoyl <-> H+ + Glycerophosphoethanolamine + hexadecenoate  (cytosol)
   Genes: TK_RS04920

2. Lysophospholipase L2 (2-acylglycerophosphoethanolamine, n-C12:0), EC 3.1.1.5
   H2O + 2-Acyl-sn-glycero-3-phosphoethanolamine dodecanoyl <-> H+ + Glycerophosphoethanolamine + ddca  (cytosol)
   Genes: TK_RS04920

3. Lysophospholipase L1 (2-acylglycerophosphoethanolamine, n-C18:1) (periplasm), EC 3.1.1.5
   H2O + L-2-Lysophosphatidylethanolamine <-> H+ + Glycerophosphoethanolamine + octadecenoate  (cytosol)
   Genes: TK_RS04920

4. Lysophospholipase L2 (2-acylglycerophosphoethanolamine, n-C16:0), EC 3.1.1.5
   H2O + 2-Acyl-sn-glycero-3-phosphoethanolamine (n-C16:0) <-> H+ + Palmitate + Glycerophosphoethanolamine  (cytosol)
   Genes: TK_RS04920

5. Lysophospholipase L1 (2-acylglycerophosphotidate, n-C16:0) (periplasm), EC 3.1.1.5
   H2O + 1-hexadecanoyl-sn-glycerol 3-phosphate <-> 2 H+ + Glycerol-3-phosphate + Palmitate  (cytosol)
   Genes: TK_RS04920

6. Lysophospholipase L2 (2-acylglycerophosphotidate, n-C12:0), EC 3.1.1.5
   H2O + 2-dodecanoyl-sn-glycerol 3-phosphate <-> 2 H+ + Glycerol-3-phosphate + ddca  (cytosol)
   Genes: TK_RS04920

7. Lysophospholipase L1 (2-acylglycerophosphotidate, n-C12:0) (periplasm), EC 3.1.1.5
   H2O + 1-dodecanoyl-sn-glycerol 3-phosphate <-> H+ + Glycerol-3-phosphate + ddca  (cytosol)
   Genes: TK_RS04920

8. Lysophospholipase L2 (2-acylglycerophosphotidate, n-C18:1), EC 3.1.1.5
   H2O + 2-octadec-11-enoyl-sn-glycerol 3-phosphate <-> 2 H+ + Glycerol-3-phosphate + octadecenoate  (cytosol)
   Genes: TK_RS04920

9. Glycerophosphodiester phosphodiesterase (Glycerophosphoglycerol), EC 3.1.4.46
   H2O + Glycerophosphoglycerol <-> H+ + Glycerol-3-phosphate + Glycerol  (cytosol)
   Genes: TK_RS06940 and TK_RS06935

10. Lysophospholipase L1 (2-acylglycerophosphotidate, n-C18:1) (periplasm), EC 3.1.1.5
   H2O + 1-octadec-11-enoyl-sn-glycerol 3-phosphate <-> 2 H+ + Glycerol-3-phosphate + octadecenoate  (cytosol)
   Genes: TK_RS04920

11. Phosphatidylglycerol synthase (n-C16:0), EC 2.7.8.5
   Glycerol-3-phosphate + CDP-1,2-dihexadecanoylglycerol <-> CMP + Phosphatidylglycerophosphate dihexadecanoyl  (cytosol)
   Genes: pgsA [TK_RS00300]

12. Phosphatidylglycerol synthase (n-C18:1), EC 2.7.8.5
   Glycerol-3-phosphate + CDP-1,2-dioctadec-11-enoylglycerol <-> CMP + Phosphatidylglycerophosphate dioctadec-11-enoyl  (cytosol)
   Genes: pgsA [TK_RS00300]

13. Lysophospholipase L2 (2-acylglycerophosphotidate, n-C18:0), EC 3.1.1.5
   H2O + 2-octadecanoyl-sn-glycerol 3-phosphate <-> 2 H+ + Glycerol-3-phosphate + ocdca  (cytosol)
   Genes: TK_RS04920

14. Lysophospholipase L1 (2-acylglycerophosphotidate, n-C18:0) (periplasm), EC 3.1.1.5
   H2O + 1-octadecanoyl-sn-glycerol 3-phosphate <-> H+ + Glycerol-3-phosphate + ocdca  (cytosol)
   Genes: TK_RS04920

15. Lysophospholipase L2 (2-acylglycerophosphotidate, n-C16:1), EC 3.1.1.5
   H2O + 2-hexadec-9-enoyl-sn-glycerol 3-phosphate <-> 2 H+ + Glycerol-3-phosphate + hexadecenoate  (cytosol)
   Genes: TK_RS04920

16. Phosphatidylglycerol synthase (n-C18:0), EC 2.7.8.5
   Glycerol-3-phosphate + CDP-1,2-dioctadecanoylglycerol <-> CMP + Phosphatidylglycerophosphate dioctadecanoyl  (cytosol)
   Genes: pgsA [TK_RS00300]

17. Lysophospholipase L2 (2-acylglycerophosphotidate, n-C16:0), EC 3.1.1.5
   H2O + 2-hexadecanoyl-sn-glycerol 3-phosphate <-> 2 H+ + Glycerol-3-phosphate + Palmitate  (cytosol)
   Genes: TK_RS04920

18. Phosphatidylglycerol synthase (n-C14:1), EC 2.7.8.5
   Glycerol-3-phosphate + CDP-1,2-ditetradec-7-enoylglycerol <-> CMP + Phosphatidylglycerophosphate ditetradec-7-enoyl  (cytosol)
   Genes: pgsA [TK_RS00300]

19. sn-Glycero-3-phosphoethanolamine glycerophosphohydrolase, EC 3.1.4.2, 3.1.4.46
   H2O + Glycerophosphoethanolamine <-> H+ + Glycerol-3-phosphate + Aminoethanol  (cytosol)
   Genes: TK_RS06940 and TK_RS06935

20. Lysophospholipase L2 (2-acylglycerophosphotidate, n-C14:0), EC 3.1.1.5
   H2O + 2-tetradecanoyl-sn-glycerol 3-phosphate <-> 2 H+ + Glycerol-3-phosphate + Myristic acid  (cytosol)
   Genes: TK_RS04920

21. Phosphatidylglycerol synthase (n-C14:0), EC 2.7.8.5
   Glycerol-3-phosphate + CDP-1,2-ditetradecanoylglycerol <-> CMP + Phosphatidylglycerophosphate ditetradecanoyl  (cytosol)
   Genes: pgsA [TK_RS00300]

22. Lysophospholipase L1 (2-acylglycerophosphotidate, n-C16:1) (periplasm), EC 3.1.1.5
   H2O + 1-hexadec-9-enoyl-sn-glycerol 3-phosphate <-> 2 H+ + Glycerol-3-phosphate + hexadecenoate  (cytosol)
   Genes: TK_RS04920

23. Lysophospholipase L1 (2-acylglycerophosphotidate, n-C14:0) (periplasm), EC 3.1.1.5
   H2O + 1-tetradecanoyl-sn-glycerol 3-phosphate <-> H+ + Glycerol-3-phosphate + Myristic acid  (cytosol)
   Genes: TK_RS04920

24. Phosphatidylglycerol synthase (n-C12:0), EC 2.7.8.5
   Glycerol-3-phosphate + CDP-1,2-didodecanoylglycerol <-> CMP + Phosphatidylglycerophosphate didodecanoyl  (cytosol)
   Genes: pgsA [TK_RS00300]

25. Phosphatidylglycerol synthase (n-C16:1), EC 2.7.8.5
   Glycerol-3-phosphate + CDP-1,2-dihexadec-9-enoylglycerol <-> CMP + Phosphatidylglycerophosphate dihexadec-9-enoyl  (cytosol)
   Genes: pgsA [TK_RS00300]

26. Lysophospholipase L2 (2-acylglycerophosphoethanolamine, n-C14:0), EC 3.1.1.5
   H2O + 2-Acyl-sn-glycero-3-phosphoethanolamine tetradecanoyl <-> H+ + Glycerophosphoethanolamine + Myristic acid  (cytosol)
   Genes: TK_RS04920

27. Lysophospholipase L2 (2-acylglycerophosphoethanolamine, n-C18:1), EC 3.1.1.5
   H2O + 2-Acyl-sn-glycero-3-phosphoethanolamine octadec-11-enoyl <-> H+ + Glycerophosphoethanolamine + octadecenoate  (cytosol)
   Genes: TK_RS04920

28. Lysophospholipase L2 (2-acylglycerophosphoethanolamine, n-C18:0), EC 3.1.1.5
   H2O + 2-Acyl-sn-glycero-3-phosphoethanolamine (n-C18:0) <-> H+ + Glycerophosphoethanolamine + ocdca  (cytosol)
   Genes: TK_RS04920

29. Lysophospholipase L1 (2-acylglycerophosphoethanolamine, n-C14:0) (periplasm), EC 3.1.1.5
   H2O + 1-Acyl-sn-glycero-3-phosphoethanolamine tetradecanoyl <-> H+ + Glycerophosphoethanolamine + Myristic acid  (cytosol)
   Genes: TK_RS04920

30. Lysophospholipase L1 (2-acylglycerophosphoethanolamine, n-C12:0) (periplasm), EC 3.1.1.5
   H2O + 1-Acyl-sn-glycero-3-phosphoethanolamine dodecanoyl <-> H+ + Glycerophosphoethanolamine + ddca  (cytosol)
   Genes: TK_RS04920

31. Lysophospholipase L1 (2-acylglycerophosphoethanolamine, n-C16:0) (periplasm), EC 3.1.1.5
   H2O + 1-Acyl-sn-glycero-3-phosphoethanolamine hexadecanoyl <-> H+ + Palmitate + Glycerophosphoethanolamine  (cytosol)
   Genes: TK_RS04920

32. Lysophospholipase L1 (2-acylglycerophosphoglycerol, n-C16:0) (periplasm), EC 3.1.1.5
   H2O + 1-Acyl-sn-glycero-3-phosphoglycerol hexadecanoyl <-> H+ + Palmitate + Glycerophosphoglycerol  (cytosol)
   Genes: TK_RS04920

33. Lysophospholipase L2 (2-acylglycerophosphoglycerol, n-C16:0), EC 3.1.1.5
   H2O + 2-Acyl-sn-glycero-3-phosphoglycerol hexadecanoyl <-> H+ + Palmitate + Glycerophosphoglycerol  (cytosol)
   Genes: TK_RS04920

34. Lysophospholipase L1 (2-acylglycerophosphoglycerol, n-C16:1) (periplasm), EC 3.1.1.5
   H2O + 1-Acyl-sn-glycero-3-phosphoglycerol hexadec-9-enoyl <-> H+ + Glycerophosphoglycerol + hexadecenoate  (cytosol)
   Genes: TK_RS04920

35. Lysophospholipase L2 (2-acylglycerophosphoglycerol, n-C12:0), EC 3.1.1.5
   H2O + 2-Acyl-sn-glycero-3-phosphoglycerol dodecanoyl <-> H+ + ddca + Glycerophosphoglycerol  (cytosol)
   Genes: TK_RS04920

36. Lysophospholipase L1 (2-acylglycerophosphoglycerol, n-C12:0) (periplasm), EC 3.1.1.5
   H2O + 1-Acyl-sn-glycero-3-phosphoglycerol dodecanoyl <-> H+ + ddca + Glycerophosphoglycerol  (cytosol)
   Genes: TK_RS04920

37. Lysophospholipase L1 (2-acylglycerophosphoglycerol, n-C18:0) (periplasm), EC 3.1.1.5
   H2O + 1-Acyl-sn-glycero-3-phosphoglycerol octadecanoyl <-> H+ + ocdca + Glycerophosphoglycerol  (cytosol)
   Genes: TK_RS04920

38. Lysophospholipase L2 (2-acylglycerophosphoglycerol, n-C18:0), EC 3.1.1.5
   H2O + 2-Acyl-sn-glycero-3-phosphoglycerol octadecanoyl <-> H+ + ocdca + Glycerophosphoglycerol  (cytosol)
   Genes: TK_RS04920

39. Phospholipase A2 (phosphatidylethanolamine, n-C18:0) (periplasm), EC 3.1.1.4
   3 H+ + ocdca + L-2-Lysophosphatidylethanolamine -> H2O + phosphatidylethanolamine dioctadecanoyl  (cytosol)

40. Phospholipase A2 (phosphatidylglycerol, n-C18:0) (periplasm), EC 3.1.1.4
   H+ + ocdca + 1-Acyl-sn-glycero-3-phosphoglycerol octadecanoyl -> H2O + Phosphatidylglycerol dioctadecanoyl  (cytosol)

41. Lysophospholipase L1 (2-acylglycerophosphoglycerol, n-C14:1) (periplasm), EC 3.1.1.5
   H2O + 1-Acyl-sn-glycero-3-phosphoglycerol tetradec-7-enoyl <-> H+ + Glycerophosphoglycerol + tetradecenoate  (cytosol)
   Genes: TK_RS04920

42. Lysophospholipase L2 (2-acylglycerophosphoglycerol, n-C14:0), EC 3.1.1.5
   H2O + 2-Acyl-sn-glycero-3-phosphoglycerol tetradecanoyl <-> H+ + Glycerophosphoglycerol + Myristic acid  (cytosol)
   Genes: TK_RS04920

43. Lysophospholipase L2 (2-acylglycerophosphoglycerol, n-C18:1), EC 3.1.1.5
   H2O + 2-Acyl-sn-glycero-3-phosphoglycerol octadec-11-enoyl <-> H+ + Glycerophosphoglycerol + octadecenoate  (cytosol)
   Genes: TK_RS04920

44. Lysophospholipase L1 (2-acylglycerophosphoglycerol, n-C14:0) (periplasm), EC 3.1.1.5
   H2O + 1-Acyl-sn-glycero-3-phosphoglycerol tetradecanoyl <-> H+ + Glycerophosphoglycerol + Myristic acid  (cytosol)
   Genes: TK_RS04920

45. Lysophospholipase L1 (2-acylglycerophosphoglycerol, n-C18:1) (periplasm), EC 3.1.1.5
   H2O + 1-Acyl-sn-glycero-3-phosphoglycerol octadec-11-enoyl <-> H+ + Glycerophosphoglycerol + octadecenoate  (cytosol)
   Genes: TK_RS04920

46. Lysophospholipase L2 (2-acylglycerophosphoglycerol, n-C16:1), EC 3.1.1.5
   H2O + 2-Acyl-sn-glycero-3-phosphoglycerol hexadec-9-enoyl <-> H+ + Glycerophosphoglycerol + hexadecenoate  (cytosol)
   Genes: TK_RS04920

47. Lysophospholipase L2 (2-acylglycerophosphoethanolamine, n-C16:1), EC 3.1.1.5
   H2O + 2-Acyl-sn-glycero-3-phosphoethanolamine hexadec-9-enoyl <-> H+ + Glycerophosphoethanolamine + hexadecenoate  (cytosol)
   Genes: TK_RS04920

48. Lysophospholipase L1 (2-acylglycerophosphoethanolamine, n-C14:1) (periplasm), EC 3.1.1.5
   H2O + 1-Acyl-sn-glycero-3-phosphoethanolamine tetradec-7-enoyl <-> H+ + Glycerophosphoethanolamine + tetradecenoate  (cytosol)
   Genes: TK_RS04920

49. sn-Glycero-3-phosphocholine glycerophosphohydrolase, EC 3.1.4.2, 3.1.4.46
   H2O + Glycerophosphocholine -> H+ + Glycerol-3-phosphate + Choline  (cytosol)
   Genes: TK_RS06940 and TK_RS06935

50. Lysophospholipase L1 (2-acylglycerophosphotidate, n-C14:1) (periplasm), EC 3.1.1.5
   H2O + 1-tetradec-7-enoyl-sn-glycerol 3-phosphate -> 2 H+ + Glycerol-3-phosphate + tetradecenoate  (cytosol)
   Genes: TK_RS04920

51. Lysophospholipase L2 (2-acylglycerophosphoglycerol, n-C14:1), EC 3.1.1.5
   H2O + 2-Acyl-sn-glycero-3-phosphoglycerol tetradec-7-enoyl -> H+ + Glycerophosphoglycerol + tetradecenoate  (cytosol)
   Genes: TK_RS04920

52. Lysophospholipase L2 (2-acylglycerophosphoethanolamine, n-C14:1), EC 3.1.1.5
   H2O + 2-Acyl-sn-glycero-3-phosphoethanolamine tetradec-7-enoyl -> H+ + Glycerophosphoethanolamine + tetradecenoate  (cytosol)
   Genes: TK_RS04920

53. Lysophospholipase L1 (2-acylglycerophosphoethanolamine, n-C18:0) (periplasm), EC 3.1.1.5
   H2O + H+ + L-2-Lysophosphatidylethanolamine -> Glycerophosphoethanolamine + ocdca  (cytosol)
   Genes: TK_RS04920

54. Lysophospholipase L2 (2-acylglycerophosphotidate, n-C14:1), EC 3.1.1.5
   H2O + 2-tetradec-7-enoyl-sn-glycerol 3-phosphate -> 2 H+ + Glycerol-3-phosphate + tetradecenoate  (cytosol)
   Genes: TK_RS04920

Genes: TK_RS04920, TK_RS06940, TK_RS06935, pgsA

Subsystem: Glycerophospholipid metabolism